Pathway: Nitrogen metabolism - Streptomonospora nanhaiensis
KEGG pathway snah00910
Organism: Streptomonospora nanhaiensis (Prokaryotes > Bacteria > Actinomycetota > Streptomonospora)
The steps and any description are KEGG's general ones. This genome's genes are matched to them by orthology.
Class: Metabolism > Energy metabolism

[Dissimilatory nitrate reduction, nitrate => ammonia (module M00530, complete in this genome)]
1. Nitrate => Nitrite. Nitrite + Acceptor + H2O <=> Nitrate + Reduced acceptor (R00798, EC 1.7.99.-). Catalysed by assimilatory nitrate reductase electron transfer subunit: OUQ99_14505; nitrate reductase / nitrite oxidoreductase, alpha subunit: OUQ99_29325; nitrate reductase / nitrite oxidoreductase, beta subunit: narH (OUQ99_29320); assimilatory nitrate reductase catalytic subunit: OUQ99_14510; nitrate reductase gamma subunit: narI (OUQ99_29310). Alternatively: Nitrate + Hydroquinone <=> Nitrite + Quinone + H2O (R09497, EC 1.7.5.1). Catalysed by nitrate reductase / nitrite oxidoreductase, alpha subunit: OUQ99_29325; nitrate reductase / nitrite oxidoreductase, beta subunit: narH; nitrate reductase gamma subunit: narI.
2. Nitrite => Ammonia. Ammonia + 3 NAD+ + 2 H2O <=> Nitrite + 3 NADH + 3 H+ (R00787, EC 1.7.1.15). Catalysed by nitrite reductase (NADH) large subunit: nirB (OUQ99_14425); nitrite reductase (NADH) small subunit: nirD (OUQ99_14420).

[Further reactions]
  Ammonia => L-Glutamine. ATP + L-Glutamate + Ammonia <=> ADP + Orthophosphate + L-Glutamine (R00253, EC 6.3.1.2). Catalysed by glutamine synthetase: OUQ99_08260, glnA (OUQ99_08310).
  L-Glutamate <=> Ammonia. L-Glutamate + NAD+ + H2O <=> 2-Oxoglutarate + Ammonia + NADH + H+ (R00243, EC 1.4.1.2). Catalysed by glutamate dehydrogenase: OUQ99_05440.
  L-Glutamate <=> Ammonia. L-Glutamate + NADP+ + H2O <=> 2-Oxoglutarate + Ammonia + NADPH + H+ (R00248, EC 1.4.1.13, 1.4.1.4). Catalysed by glutamate dehydrogenase (NADP+): gdhA (OUQ99_15235); glutamate synthase (NADPH) large chain: gltB (OUQ99_22370); glutamate synthase (NADPH) small chain: OUQ99_22365.
  L-Glutamine => L-Glutamate. 2 L-Glutamate + NADP+ <=> L-Glutamine + 2-Oxoglutarate + NADPH + H+ (R00114, EC 1.4.1.13). Catalysed by glutamate synthase (NADPH) large chain: gltB; glutamate synthase (NADPH) small chain: OUQ99_22365.
  CO2 => HCO3-. HCO3- + H+ <=> CO2 + H2O (R10092, EC 4.2.1.1). Catalysed by carbonic anhydrase: OUQ99_03865, OUQ99_03870, OUQ99_07375, OUQ99_09825.
  2-Nitropropane => Nitrite. Ethylnitronate + Oxygen + Reduced FMN <=> Acetaldehyde + Nitrite + FMN + H2O (R00025, EC 1.13.12.16). Catalysed by nitronate monooxygenase: OUQ99_03000.

[Other genes on the map]
  OUQ99_14515: NarK/NasA family nitrate transporter [K02575]
  OUQ99_29330: MFS transporter [K02575]

[Modules complete in this genome]
  Dissimilatory nitrate reduction, nitrate => ammonia (M00530)
